Betaine biosynthesis via choline pathway in Mesorhizobium australicum WSM2073

Class: Amine and polyamine biosynthesis. Proteins placed by automatic annotation (unreviewed entries).

Sub-pathway: betaine aldehyde from choline (cytochrome c reductase route)
Step 1 of 1: choline dehydrogenase (EC 1.1.99.1). Genes: Mesau_04982 (L0KQC7)
  choline + A = betaine aldehyde + AH2 [RHEA:17433]

Sub-pathway: betaine from betaine aldehyde
Step 1 of 1: betaine-aldehyde dehydrogenase (EC 1.2.1.8). Genes: betB (Mesau_04983, L0KPG7)
  betaine aldehyde + NAD(+) + H2O = glycine betaine + NADH + 2 H(+) [RHEA:15305]
  betaine aldehyde + NADP(+) + H2O = glycine betaine + NADPH + 2 H(+) [RHEA:30067]

Not placed at a step:
Other members. Genes: Mesau_04694 (L0KPH3), betI (Mesau_04979, L0KTA3)
